Nitrotoluene degradation - Corynebacterium kefirresidentii
KEGG pathway ckf00633
Organism: Corynebacterium kefirresidentii (Prokaryotes > Bacteria > Actinomycetota > Corynebacterium)
Genes are placed on KEGG's reference pathway by orthology. The organism may not use every step.
Class: Metabolism > Xenobiotics biodegradation and metabolism

Reactions:
* Trinitrotoluene => 4-Hydroxylamino-2,6-dinitrotoluene. Trinitrotoluene + 2 NADPH + 2 H+ <=> 4-Hydroxylamino-2,6-dinitrotoluene + 2 NADP+ + H2O (R08014, EC 1.-.-.-). Catalysed by N-ethylmaleimide reductase: I6I12_04300.
* Trinitrotoluene => 4-Hydroxylamino-2,6-dinitrotoluene. Trinitrotoluene + 2 NADH + 2 H+ <=> 4-Hydroxylamino-2,6-dinitrotoluene + 2 NAD+ + H2O (R08017, EC 1.-.-.-). Catalysed by N-ethylmaleimide reductase: I6I12_04300.
* Trinitrotoluene => 2-Hydroxylamino-4,6-dinitrotoluene. Trinitrotoluene + 2 NADH + 2 H+ <=> 2-Hydroxylamino-4,6-dinitrotoluene + 2 NAD+ + H2O (R08042, EC 1.-.-.-). Catalysed by N-ethylmaleimide reductase: I6I12_04300.
